One subsystem of EMBL GEMs Lysobacter arseniciresistens ZS79, a genome-scale metabolic model of Lysobacter arseniciresistens ZS79: 18 reactions and 22 genes.
The model file names no subsystems; reactions are grouped by the subsystem or pathway that their identifiers have in BiGG, VMH, KEGG or MetaCyc, so a group may be only a fragment of its pathway.

1. Alcohol dehydrogenase (ethanol, NADP), EC 1.1.1.1, 1.1.1.184, 1.1.1.2
   Ethanol + NADP+ <=> Acetaldehyde + H+ + NADPH  (cytosol)
   Genes: WP_036210456.1

2. Enolase, EC 4.2.1.11
   D-Glycerate 2-phosphate <=> H2O + Phosphoenolpyruvate  (cytosol)
   Genes: WP_036208804.1

3. Pyruvate kinase, EC 2.7.1.40
   ADP + H+ + Phosphoenolpyruvate => ATP + Pyruvate  (cytosol)
   Genes: WP_036207020.1 or WP_036207362.1

4. Pyruvate dehydrogenase, EC 2.3.1.12
   CoA + NAD+ + Pyruvate => Acetyl-CoA + CO2 + NADH  (cytosol)
   Genes: WP_036212941.1 and WP_036212945.1 and WP_036213020.1

5. Phosphoenolpyruvate synthase, EC 2.7.9.2
   ATP + H2O + Pyruvate => AMP + 2 H+ + Phosphoenolpyruvate + Phosphate  (cytosol)
   Genes: WP_036206101.1

6. Fructose-bisphosphatase, EC 3.1.3.11
   D-Fructose 1,6-bisphosphate + H2O => D-Fructose 6-phosphate + Phosphate  (cytosol)
   Genes: WP_036209806.1

7. Fructose 6-phosphate aldolase, EC 4.1.2
   D-Fructose 6-phosphate <=> Dihydroxyacetone + Glyceraldehyde 3-phosphate  (cytosol)

8. Glyceraldehyde-3-phosphate dehydrogenase, EC 1.2.1.59
   Glyceraldehyde 3-phosphate + NAD+ + Phosphate <=> 3-Phospho-D-glyceroyl phosphate + H+ + NADH  (cytosol)
   Genes: WP_036207353.1 or WP_036211261.1

9. Glyceraldehyde-3-phosphate dehydrogenase (NAD(P)+) (phosphorylating), EC 1.2.1.59
   3-Phospho-D-glyceroyl phosphate + H+ + NADPH => Glyceraldehyde 3-phosphate + NADP+ + Phosphate  (cytosol)
   Genes: WP_036211261.1

10. Triose-phosphate isomerase, EC 5.3.1.1
   Dihydroxyacetone phosphate <=> Glyceraldehyde 3-phosphate  (cytosol)
   Genes: WP_036207919.1

11. Phosphoglycerate kinase, EC 2.7.2.3
   3-Phospho-D-glycerate + ATP <=> 3-Phospho-D-glyceroyl phosphate + ADP  (cytosol)
   Genes: WP_036207360.1

12. Glucose-6-phosphate isomerase, EC 5.3.1.9
   D-Glucose 6-phosphate <=> D-Fructose 6-phosphate  (cytosol)
   Genes: WP_036213543.1

13. Hexokinase (D-glucose:ATP), EC 2.7.1.2
   ATP + D-Glucose => ADP + D-Glucose 6-phosphate + H+  (cytosol)
   Genes: WP_036213276.1

14. PEPCK re, EC 4.1.1.32
   GTP + Oxaloacetate => CO2 + GDP + Phosphoenolpyruvate  (cytosol)
   Genes: WP_052101114.1

15. Phosphoglycerate mutase, EC 5.4.2.12
   D-Glycerate 2-phosphate <=> 3-Phospho-D-glycerate  (cytosol)
   Genes: WP_036211082.1 or WP_036213590.1 or WP_052101548.1 or WP_081974997.1

16. Glycogen phosphorylase
   Glycogen + Phosphate => D-Glucose 1-phosphate  (cytosol)

17. Glucose-1-phosphate adenylyltransferase, EC 2.7.7.27
   ATP + D-Glucose 1-phosphate + H+ => ADPglucose + Diphosphate  (cytosol)
   Genes: WP_036206142.1

18. Glycogen synthase (ADPGlc), EC 2.4.1.21
   ADPglucose => ADP + Glycogen + H+  (cytosol)
   Genes: WP_081974936.1

Subsystem: Glycolysis / Gluconeogenesis